Organism: Homo sapiens

Predicted complexes listed under this subunit:
PITPNB, [this subunit] [hu.MAP3]
GAL, [this subunit], HSDL1 [hu.MAP3]
PITPNB, [this subunit], HSDL1 [hu.MAP3]
LHCGR, PITPNB, [this subunit] [hu.MAP3]
GAL, PITPNB, [this subunit], HSDL1 [hu.MAP3]
FDX1, LHCGR, PITPNB, [this subunit] [hu.MAP3]
LHCGR, PITPNB, [this subunit], HSDL1 [hu.MAP3]
SCP2, PAFAH1B2, [this subunit], UBE2O [Compleat, NetworkBlast]

Subunit: PITPNA